L-histidine biosynthesis in Methylacidimicrobium tartarophylax

Class: Amino-acid biosynthesis. Proteins placed by automatic annotation (unreviewed entries).

Sub-pathway: L-histidine from 5-phospho-alpha-D-ribose 1-diphosphate
Step 1 of 9: ATP phosphoribosyltransferase (EC 2.4.2.17). Genes: hisG (MAMT_01427, A0A5E6MD17)
  1-(5-phospho-beta-D-ribosyl)-ATP + diphosphate = 5-phospho-alpha-D-ribose 1-diphosphate + ATP [RHEA:18473]
Step 3 of 9: phosphoribosyl-AMP cyclohydrolase (EC 3.5.4.19); phosphoribosyl-ATP diphosphatase (EC 3.6.1.31). Genes: hisI (MAMT_01400, A0A5E6MEI1)
  1-(5-phospho-beta-D-ribosyl)-5'-AMP + H2O = 1-(5-phospho-beta-D-ribosyl)-5-[(5-phospho-beta-D-ribosylamino)methylideneamino]imidazole-4-carboxamide [RHEA:20049]
  1-(5-phospho-beta-D-ribosyl)-ATP + H2O = 1-(5-phospho-beta-D-ribosyl)-5'-AMP + diphosphate + H(+) [RHEA:22828]
Step 4 of 9: 1-(5-phosphoribosyl)-5-[(5-phosphoribosylamino)methylideneamino]imidazole-4-carboxamide isomerase (EC 5.3.1.16). Genes: hisA (MAMT_01145, A0A5E6MAB5)
  1-(5-phospho-beta-D-ribosyl)-5-[(5-phospho-beta-D-ribosylamino)methylideneamino]imidazole-4-carboxamide = 5-[(5-phospho-1-deoxy-D-ribulos-1-ylimino)methylamino]-1-(5-phospho-beta-D-ribosyl)imidazole-4-carboxamide [RHEA:15469]
Step 5 of 9: imidazole glycerol-phosphate synthase (EC 4.3.2.10). Genes: hisF (MAMT_00402, A0A5E6MG24)
  5-[(5-phospho-1-deoxy-D-ribulos-1-ylimino)methylamino]-1-(5-phospho-beta-D-ribosyl)imidazole-4-carboxamide + L-glutamine = D-erythro-1-(imidazol-4-yl)glycerol 3-phosphate + 5-amino-1-(5-phospho-beta-D-ribosyl)imidazole-4-carboxamide + L-glutamate + H(+) [RHEA:24793]
Step 5 of 9: imidazole glycerol-phosphate synthase (EC 4.3.2.10); glutaminase (EC 3.5.1.2). Genes: hisH (MAMT_01146, A0A5E6MJW0)
  5-[(5-phospho-1-deoxy-D-ribulos-1-ylimino)methylamino]-1-(5-phospho-beta-D-ribosyl)imidazole-4-carboxamide + L-glutamine = D-erythro-1-(imidazol-4-yl)glycerol 3-phosphate + 5-amino-1-(5-phospho-beta-D-ribosyl)imidazole-4-carboxamide + L-glutamate + H(+) [RHEA:24793]
  L-glutamine + H2O = L-glutamate + NH4(+) [RHEA:15889]
Step 6 of 9: imidazoleglycerol-phosphate dehydratase (EC 4.2.1.19). Genes: hisB (MAMT_00317, A0A5E6M649)
  D-erythro-1-(imidazol-4-yl)glycerol 3-phosphate = 3-(imidazol-4-yl)-2-oxopropyl phosphate + H2O [RHEA:11040]
Step 7 of 9: histidinol-phosphate transaminase (EC 2.6.1.9). Genes: hisC (MAMT_00337, A0A5E6M5I9), hisC (MAMT_00442, A0A5E6MBD4)
  L-histidinol phosphate + 2-oxoglutarate = 3-(imidazol-4-yl)-2-oxopropyl phosphate + L-glutamate [RHEA:23744]
Step 8 of 9: histidinol-phosphatase (EC 3.1.3.15). Genes: E3.1.3.15B (MAMT_00746, A0A5E6MBL9), E3.1.3.15B (MAMT_00714, A0A5E6MHZ9)
  L-histidinol phosphate + H2O = L-histidinol + phosphate [RHEA:14465]
